# Pyruvate metabolism - Nocardia otitidiscaviarum
KEGG pathway nod00620
Organism: Nocardia otitidiscaviarum (Prokaryotes > Bacteria > Actinomycetota > Nocardia)
The steps and any description are KEGG's general ones. This genome's genes are matched to them by orthology.
Class: Metabolism > Carbohydrate metabolism

[Pyruvate oxidation, pyruvate => acetyl-CoA (module M00307, complete in this genome)]
Step 1: Pyruvate + Thiamin diphosphate => 2-(alpha-Hydroxyethyl)thiamine diphosphate. Pyruvate + Thiamin diphosphate <=> 2-(alpha-Hydroxyethyl)thiamine diphosphate + CO2 (R00014, EC 1.2.4.1). Catalysed by pyruvate dehydrogenase E1 component subunit alpha: pdhA (FOH10_15080); pyruvate dehydrogenase E1 component subunit beta: FOH10_15075; pyruvate dehydrogenase E1 component: aceE (FOH10_06520).
Step 2: 2-(alpha-Hydroxyethyl)thiamine diphosphate + Enzyme N6-(lipoyl)lysine <=> [Dihydrolipoyllysine-residue acetyltransferase] S-acetyldihydrolipoyllysine + Thiamin diphosphate (R03270, EC 1.2.4.1). Catalysed by pyruvate dehydrogenase E1 component subunit alpha: pdhA; pyruvate dehydrogenase E1 component subunit beta: FOH10_15075; pyruvate dehydrogenase E1 component: aceE.
Step 3: [Dihydrolipoyllysine-residue acetyltransferase] S-acetyldihydrolipoyllysine <=> Acetyl-CoA + Enzyme N6-(dihydrolipoyl)lysine. Acetyl-CoA + Enzyme N6-(dihydrolipoyl)lysine <=> CoA + [Dihydrolipoyllysine-residue acetyltransferase] S-acetyldihydrolipoyllysine (R02569, EC 2.3.1.12). Catalysed by pyruvate dehydrogenase E2 component (dihydrolipoyllysine-residue acetyltransferase): FOH10_15060, sucB (FOH10_07235).
Alternative to steps 1-3: Pyruvate => Acetyl-CoA. Pyruvate + CoA + NAD+ <=> Acetyl-CoA + CO2 + NADH + H+ (R00209, EC 1.2.1.104). Catalysed by pyruvate dehydrogenase E1 component subunit alpha: pdhA; pyruvate dehydrogenase E1 component subunit beta: FOH10_15075; pyruvate dehydrogenase E1 component: aceE; dihydrolipoyl dehydrogenase: lpdA (FOH10_33845); pyruvate dehydrogenase E2 component (dihydrolipoyllysine-residue acetyltransferase): FOH10_15060, sucB. Alternatively: 2 Reduced ferredoxin + Acetyl-CoA + CO2 + 2 H+ <=> 2 Oxidized ferredoxin + Pyruvate + CoA (R01196, EC 1.2.7.11). Catalysed by 2-oxoglutarate/2-oxoacid ferredoxin oxidoreductase subunit alpha: FOH10_17485; 2-oxoglutarate/2-oxoacid ferredoxin oxidoreductase subunit beta: FOH10_17480.
Step 4: Enzyme N6-(dihydrolipoyl)lysine <=> Enzyme N6-(lipoyl)lysine. Enzyme N6-(dihydrolipoyl)lysine + NAD+ <=> Enzyme N6-(lipoyl)lysine + NADH + H+ (R07618, EC 1.8.1.4). Catalysed by dihydrolipoyl dehydrogenase: lpdA.

[Phosphate acetyltransferase-acetate kinase pathway, acetyl-CoA => acetate (module M00579, complete in this genome)]
Step 1: Acetyl-CoA <=> Acetyl phosphate. Acetyl-CoA + Orthophosphate <=> CoA + Acetyl phosphate (R00230, EC 2.3.1.8). Catalysed by phosphate acetyltransferase: FOH10_33420.
Step 2: Acetyl phosphate <=> Acetate. ATP + Acetate <=> ADP + Acetyl phosphate (R00315, EC 2.7.2.1). Catalysed by acetate kinase: FOH10_33425.

[CAM (Crassulacean acid metabolism), dark (module M00168, complete in this genome)]
Step 1: Phosphoenolpyruvate + CO2 => Oxaloacetate. Orthophosphate + Oxaloacetate <=> H2O + Phosphoenolpyruvate + CO2 (R00345, EC 4.1.1.31). Catalysed by phosphoenolpyruvate carboxylase: FOH10_19015.
Step 2: Oxaloacetate <=> (S)-Malate. (S)-Malate + NAD+ <=> Oxaloacetate + NADH + H+ (R00342, EC 1.1.1.37). Catalysed by malate dehydrogenase: FOH10_17520.

[Further reactions]
Pyruvate <=> Phosphoenolpyruvate. ATP + Pyruvate + Orthophosphate <=> AMP + Phosphoenolpyruvate + Diphosphate (R00206, EC 2.7.9.1). Catalysed by pyruvate, orthophosphate dikinase: FOH10_22720.
Pyruvate <=> Phosphoenolpyruvate. ATP + Pyruvate + H2O <=> AMP + Phosphoenolpyruvate + Orthophosphate (R00199, EC 2.7.9.2). Catalysed by pyruvate, water dikinase: ppsA (FOH10_15110).
Phosphoenolpyruvate => Pyruvate. ATP + Pyruvate <=> ADP + Phosphoenolpyruvate (R00200, EC 2.7.1.40). Catalysed by pyruvate kinase: pyk (FOH10_08970).
Acetyl phosphate => Acetate. Acetyl phosphate + H2O <=> Acetate + Orthophosphate (R00317, EC 3.6.1.7). Catalysed by acylphosphatase: FOH10_21500.
Acetate <=> Acetyl adenylate. ATP + Acetate <=> Diphosphate + Acetyl adenylate (R00316, EC 6.2.1.1). Catalysed by acetyl-CoA synthetase: FOH10_05865, acs (FOH10_19245), acs (FOH10_29640), acsA (FOH10_15085).
Acetyl adenylate <=> Acetyl-CoA. Acetyl adenylate + CoA <=> AMP + Acetyl-CoA (R00236, EC 6.2.1.1). Catalysed by acetyl-CoA synthetase: FOH10_05865, acs, acsA.
Acetyl-CoA => Acetoacetyl-CoA. 2 Acetyl-CoA <=> CoA + Acetoacetyl-CoA (R00238, EC 2.3.1.9). Catalysed by acetyl-CoA C-acetyltransferase: FOH10_28490, FOH10_28505, FOH10_32850, FOH10_27235, FOH10_30160, FOH10_26795, FOH10_26805, FOH10_02285, FOH10_28600, FOH10_24895, FOH10_12970, FOH10_31985.
Acetyl-CoA => (S)-Malate. (S)-Malate + CoA <=> Acetyl-CoA + H2O + Glyoxylate (R00472, EC 2.3.3.9). Catalysed by malate synthase: FOH10_11630.
(S)-Malate <=> Pyruvate. (S)-Malate + NAD+ <=> Pyruvate + CO2 + NADH + H+ (R00214, EC 1.1.1.38). Catalysed by malate dehydrogenase (oxaloacetate-decarboxylating): FOH10_03130.
Pyruvate => Oxaloacetate. ATP + Pyruvate + HCO3- <=> ADP + Orthophosphate + Oxaloacetate (R00344, EC 6.4.1.1). Catalysed by pyruvate carboxylase: FOH10_21570.
Pyruvate => Acetate. Pyruvate + Ubiquinone + H2O <=> Acetate + Ubiquinol + CO2 (R03145, EC 1.2.5.1). Catalysed by pyruvate dehydrogenase (quinone): FOH10_22070.
Acetyl-CoA => Malonyl-CoA. ATP + Acetyl-CoA + HCO3- <=> ADP + Orthophosphate + Malonyl-CoA (R00742, EC 6.4.1.2). Catalysed by acetyl-CoA carboxylase, biotin carboxylase subunit: FOH10_06755; acetyl-CoA carboxylase biotin carboxyl carrier protein: FOH10_06750; acetyl-CoA/propionyl-CoA/long-chain acyl-CoA carboxylase, biotin carboxylase, biotin carboxyl carrier protein: FOH10_25470; acetyl-CoA/propionyl-CoA carboxylase carboxyl transferase subunit: FOH10_06495.
Acetyl-CoA => alpha-Isopropylmalate. alpha-Isopropylmalate + CoA <=> Acetyl-CoA + 3-Methyl-2-oxobutanoic acid + H2O (R01213, EC 2.3.3.13). Catalysed by 2-isopropylmalate synthase: FOH10_09775, leuA (FOH10_30075).
Phosphoenolpyruvate => Pyruvate. Nucleoside triphosphate + Pyruvate <=> NDP + Phosphoenolpyruvate (R02320, EC 2.7.1.40). Catalysed by pyruvate kinase: pyk.
Oxaloacetate <=> Phosphoenolpyruvate. GTP + Oxaloacetate <=> GDP + Phosphoenolpyruvate + CO2 (R00431, EC 4.1.1.32). Catalysed by phosphoenolpyruvate carboxykinase (GTP): FOH10_32770, FOH10_17100.
Oxaloacetate <=> Phosphoenolpyruvate. ITP + Oxaloacetate <=> IDP + Phosphoenolpyruvate + CO2 (R00726, EC 4.1.1.32). Catalysed by phosphoenolpyruvate carboxykinase (GTP): FOH10_32770, FOH10_17100.
(S)-Malate <=> Fumarate. (S)-Malate <=> Fumarate + H2O (R01082, EC 4.2.1.2). Catalysed by fumarate hydratase, class I: FOH10_12120; fumarate hydratase, class II: FOH10_02520.
(S)-Malate <=> Oxaloacetate. (S)-Malate + FAD <=> Oxaloacetate + FADH2 (R01257, EC 1.1.5.4). Catalysed by malate dehydrogenase (quinone): mqo (FOH10_20865), mqo (FOH10_00435).
(S)-Lactate => Acetate. (S)-Lactate + Oxygen <=> Acetate + CO2 + H2O (R00319, EC 1.13.12.4). Catalysed by lactate 2-monooxygenase: FOH10_10575, FOH10_30525.
Ethanol <=> Acetaldehyde. Ethanol + NADP+ <=> Acetaldehyde + NADPH + H+ (R00746, EC 1.1.1.2). Catalysed by alcohol dehydrogenase (NADP+): FOH10_34060.
Acetaldehyde <=> Acetyl-CoA. Acetaldehyde + CoA + NAD+ <=> Acetyl-CoA + NADH + H+ (R00228, EC 1.2.1.10). Catalysed by acetaldehyde dehydrogenase: FOH10_28775.
Acetaldehyde <=> Acetate. Acetaldehyde + NAD+ + H2O <=> Acetate + NADH + H+ (R00710, EC 1.2.1.3). Catalysed by aldehyde dehydrogenase (NAD+): FOH10_29825, FOH10_32775.
Acetaldehyde <=> Acetate. Acetaldehyde + NADP+ + H2O <=> Acetate + NADPH + H+ (R00711, EC 1.2.1.-). Catalysed by aldehyde dehydrogenase: FOH10_18065.
Ethanol <=> Acetaldehyde. Ethanol + NAD+ <=> Acetaldehyde + NADH + H+ (R00754, EC 1.1.1.1). Catalysed by alcohol dehydrogenase, propanol-preferring: FOH10_11335, FOH10_02190.
(R)-S-Lactoylglutathione <=> Methylglyoxal. (R)-S-Lactoylglutathione <=> Glutathione + Methylglyoxal (R02530, EC 4.4.1.5). Catalysed by lactoylglutathione lyase: FOH10_19975.

[Modules complete in this genome]
Phosphate acetyltransferase-acetate kinase pathway, acetyl-CoA => acetate (M00579)
CAM (Crassulacean acid metabolism), dark (M00168)
Pyruvate oxidation, pyruvate => acetyl-CoA (M00307)
